A KEGG organism pathway
Organism: Mannheimia glucosida (Prokaryotes > Bacteria > other Gammaproteobacteria > Mannheimia)
Genes are placed on KEGG's reference pathway by orthology. The organism may not use every step.
Only part of this genome's gene assignments is listed here.

## Reactions
* 5,10-Methylenetetrahydrofolate <=> 5,10-Methenyltetrahydrofolate. 5,10-Methylenetetrahydrofolate + NADP+ <=> 5,10-Methenyltetrahydrofolate + NADPH (R01220, EC 1.5.1.5). Catalysed by methylenetetrahydrofolate dehydrogenase (NADP+) / methenyltetrahydrofolate cyclohydrolase: folD (ACJ7Z2_09565).
* 5,10-Methenyltetrahydrofolate <=> 10-Formyltetrahydrofolate. 5,10-Methenyltetrahydrofolate + H2O <=> 10-Formyltetrahydrofolate + H+ (R01655, EC 3.5.4.9). Catalysed by methylenetetrahydrofolate dehydrogenase (NADP+) / methenyltetrahydrofolate cyclohydrolase: folD.
* L-Methionine => S-Adenosyl-L-methionine. Orthophosphate + Diphosphate + S-Adenosyl-L-methionine <=> ATP + L-Methionine + H2O (R00177, EC 2.5.1.6). Catalysed by S-adenosylmethionine synthetase: metK (ACJ7Z2_05760).
* 10-Formyltetrahydrofolate => Tetrahydrofolate. 10-Formyltetrahydrofolate + H2O <=> Formate + Tetrahydrofolate (R00944, EC 3.5.1.10). Catalysed by formyltetrahydrofolate deformylase: purU (ACJ7Z2_08905).
* 10-Formyltetrahydrofolate <=> Tetrahydrofolate. 10-Formyltetrahydrofolate + 1-(5'-Phosphoribosyl)-5-amino-4-imidazolecarboxamide <=> Tetrahydrofolate + 1-(5'-Phosphoribosyl)-5-formamido-4-imidazolecarboxamide (R04560, EC 2.1.2.3). Catalysed by phosphoribosylaminoimidazolecarboxamide formyltransferase / IMP cyclohydrolase: purH (ACJ7Z2_06070).

## Other genes on the map
* lpdA (ACJ7Z2_07535): dihydrolipoyl dehydrogenase [K00382; EC 1.8.1.4]

The pathway described above: One carbon pool by folate - Mannheimia glucosida
KEGG pathway mglu00670
Class: Metabolism > Metabolism of cofactors and vitamins
